D-alanine biosynthesis in Corallococcus exercitus

Class: Amino-acid biosynthesis. Proteins placed by automatic annotation (unreviewed entries).

Sub-pathway: D-alanine from L-alanine
Step 1 of 1: alanine racemase (EC 5.1.1.1). Genes: alr (HMI49_09610, A0A7Y4KGP3)
  L-alanine = D-alanine [RHEA:20249]
